One subsystem of EMBL GEMs Chitinophaga terrae Kim and Jung 2007 DSM 23920, a genome-scale metabolic model of Chitinophaga terrae Kim and Jung 2007 DSM 23920: 109 reactions and 43 genes.
The model file names no subsystems; reactions are grouped by the subsystem or pathway that their identifiers have in BiGG, VMH, KEGG or MetaCyc, so a group may be only a fragment of its pathway.

1. 1,2 diacylglycerol transport via flipping (periplasm to cytoplasm, n-C12:0)
   1,2-Diacyl-sn-glycerol (didodecanoyl, n-C12:0) [periplasm] → 1,2-Diacyl-sn-glycerol (didodecanoyl, n-C12:0) [cytosol]

2. 1,2 diacylglycerol transport via flipping (periplasm to cytoplasm, n-C14:0)
   1,2-Diacyl-sn-glycerol (ditetradecanoyl, n-C14:0) [periplasm] → 1,2-Diacyl-sn-glycerol (ditetradecanoyl, n-C14:0) [cytosol]

3. 1,2 diacylglycerol transport via flipping (periplasm to cytoplasm, n-C14:1)
   1,2-Diacyl-sn-glycerol (ditetradec-7-enoyl, n-C14:1) [periplasm] → 1,2-Diacyl-sn-glycerol (ditetradec-7-enoyl, n-C14:1) [cytosol]

4. 1,2 diacylglycerol transport via flipping (periplasm to cytoplasm, n-C16:0)
   1,2-Diacyl-sn-glycerol (dihexadecanoyl, n-C16:0) [periplasm] → 1,2-Diacyl-sn-glycerol (dihexadecanoyl, n-C16:0) [cytosol]

5. 1,2 diacylglycerol transport via flipping (periplasm to cytoplasm, n-C16:1)
   1,2-Diacyl-sn-glycerol (dihexadec-9-enoyl, n-C16:1) [periplasm] → 1,2-Diacyl-sn-glycerol (dihexadec-9-enoyl, n-C16:1) [cytosol]

6. 1,2 diacylglycerol transport via flipping (periplasm to cytoplasm, n-C18:0)
   1,2-Diacyl-sn-glycerol (dioctadecanoyl, n-C18:0) [periplasm] → 1,2-Diacyl-sn-glycerol (dioctadecanoyl, n-C18:0) [cytosol]

7. 2-Acyl-sn-glycero-3-phosphatidate (n-C14:0) transporter via facilitated diffusion (periplasm)
   2-tetradecanoyl-sn-glycerol 3-phosphate [periplasm] → 2-tetradecanoyl-sn-glycerol 3-phosphate [cytosol]

8. 2-Acyl-sn-glycero-3-phosphatidate (n-C18:1) transporter via facilitated diffusion (periplasm)
   2-octadec-11-enoyl-sn-glycerol 3-phosphate [periplasm] → 2-octadec-11-enoyl-sn-glycerol 3-phosphate [cytosol]

9. 2-Acyl-sn-glycero-3-phosphoethanolamine (n-C12:0) transporter via facilitated diffusion (periplasm)
   2-Acyl-sn-glycero-3-phosphoethanolamine (n-C12:0) [periplasm] → 2-Acyl-sn-glycero-3-phosphoethanolamine (n-C12:0) [cytosol]

10. 2-Acyl-sn-glycero-3-phosphoethanolamine (n-C14:0) transporter via facilitated diffusion (periplasm)
   2-Acyl-sn-glycero-3-phosphoethanolamine (n-C14:0) [periplasm] → 2-Acyl-sn-glycero-3-phosphoethanolamine (n-C14:0) [cytosol]

11. 2-Acyl-sn-glycero-3-phosphoethanolamine (n-C14:1) transporter via facilitated diffusion (periplasm)
   2-Acyl-sn-glycero-3-phosphoethanolamine (n-C14:1) [periplasm] → 2-Acyl-sn-glycero-3-phosphoethanolamine (n-C14:1) [cytosol]

12. 2-Acyl-sn-glycero-3-phosphoethanolamine (n-C16:0) transporter via facilitated diffusion (periplasm)
   2-Acyl-sn-glycero-3-phosphoethanolamine (n-C16:0) [periplasm] → 2-Acyl-sn-glycero-3-phosphoethanolamine (n-C16:0) [cytosol]

13. 2-Acyl-sn-glycero-3-phosphoethanolamine (n-C16:1) transporter via facilitated diffusion (periplasm)
   2-Acyl-sn-glycero-3-phosphoethanolamine (n-C16:1) [periplasm] → 2-Acyl-sn-glycero-3-phosphoethanolamine (n-C16:1) [cytosol]

14. 2-Acyl-sn-glycero-3-phosphoethanolamine (n-C18:0) transporter via facilitated diffusion (periplasm)
   2-Acyl-sn-glycero-3-phosphoethanolamine (n-C18:0) [periplasm] → 2-Acyl-sn-glycero-3-phosphoethanolamine (n-C18:0) [cytosol]

15. 2-Acyl-sn-glycero-3-phosphoethanolamine (n-C18:1) transporter via facilitated diffusion (periplasm)
   2-Acyl-sn-glycero-3-phosphoethanolamine (n-C18:1) [periplasm] → 2-Acyl-sn-glycero-3-phosphoethanolamine (n-C18:1) [cytosol]

16. 2-Acyl-sn-glycero-3-phosphoglycerol (n-C12:0) transporter via facilitated diffusion (periplasm)
   2-Acyl-sn-glycero-3-phosphoglycerol (n-C12:0) [periplasm] → 2-Acyl-sn-glycero-3-phosphoglycerol (n-C12:0) [cytosol]

17. 2-Acyl-sn-glycero-3-phosphoglycerol (n-C14:1) transporter via facilitated diffusion (periplasm)
   2-Acyl-sn-glycero-3-phosphoglycerol (n-C14:1) [periplasm] → 2-Acyl-sn-glycero-3-phosphoglycerol (n-C14:1) [cytosol]

18. 2-Acyl-sn-glycero-3-phosphoglycerol (n-C16:0) transporter via facilitated diffusion (periplasm)
   2-Acyl-sn-glycero-3-phosphoglycerol (n-C16:0) [periplasm] → 2-Acyl-sn-glycero-3-phosphoglycerol (n-C16:0) [cytosol]

19. 2DHGLCNkt tpp
   H+ [periplasm] + 2-Dehydro-D-gluconate [periplasm] → H+ [cytosol] + 2-Dehydro-D-gluconate [cytosol]

20. 3,4DHBZ1t LPAREN pp RPAREN
   H+ [periplasm] + 3,4-Dihydroxybenzoate [periplasm] ⇌ H+ [cytosol] + 3,4-Dihydroxybenzoate [cytosol]

21. 4 hydroxyphenylacetate transport in via proton symport periplasm
   H+ [periplasm] + 4-Hydroxyphenylacetate [periplasm] → H+ [cytosol] + 4-Hydroxyphenylacetate [cytosol]
   Genes: WP_089762744.1 or WP_089763712.1

22. 5-Dehydro-D-gluconate transport via proton symport, reversible (periplasm)
   5-Dehydro-D-gluconate [periplasm] + H+ [periplasm] ⇌ 5-Dehydro-D-gluconate [cytosol] + H+ [cytosol]
   Genes: WP_089762951.1

23. Acetate reversible transport via proton symport (periplasm)
   Acetate [periplasm] + H+ [periplasm] ⇌ Acetate [cytosol] + H+ [cytosol]
   Genes: WP_089760257.1

24. Adenine transport via proton symport (reversible) (periplasm)
   Adenine [periplasm] + H+ [periplasm] ⇌ Adenine [cytosol] + H+ [cytosol]
   Genes: WP_089762842.1

25. 2-oxoglutarate reversible transport via symport (periplasm)
   2-Oxoglutarate [periplasm] + H+ [periplasm] ⇌ 2-Oxoglutarate [cytosol] + H+ [cytosol]
   Genes: WP_089760537.1

26. D-alanyl-D-alanine (DalaDala) transport via ABC system (periplasm)
   ATP [cytosol] + H2O [cytosol] + D-Alanyl-D-alanine [periplasm] → ADP [cytosol] + D-Alanyl-D-alanine [cytosol] + H+ [cytosol] + Phosphate [cytosol]

27. Arsenite transporter via sodium antiport (periplasm)
   Arsenite [cytosol] + Sodium [periplasm] → Sodium [cytosol] + Arsenite [periplasm]
   Genes: WP_089762680.1

28. Aspartate transport via proton symport (2 H) (periplasm)
   L-Aspartate [periplasm] + 2 H+ [periplasm] → L-Aspartate [cytosol] + 2 H+ [cytosol]
   Genes: WP_089760257.1

29. L-asparate transport via proton symport (3 H) (periplasm)
   L-Aspartate [periplasm] + 3 H+ [periplasm] → L-Aspartate [cytosol] + 3 H+ [cytosol]
   Genes: WP_089759117.1

30. L-aspartate transport in via proton symport (periplasm)
   L-Aspartate [periplasm] + H+ [periplasm] → L-Aspartate [cytosol] + H+ [cytosol]
   Genes: WP_089760257.1

31. Benzoate transport in via proton symport (periplasm)
   H+ [periplasm] + Benzoate [periplasm] → H+ [cytosol] + Benzoate [cytosol]
   Genes: WP_089760257.1

32. L-Cysteinylglycine (Cys-Gly) transport via ABC system (periplasm)
   ATP [cytosol] + H2O [cytosol] + Cys-Gly [periplasm] → ADP [cytosol] + Cys-Gly [cytosol] + H+ [cytosol] + Phosphate [cytosol]

33. CO2 transporter via diffusion (periplasm)
   CO2 [periplasm] ⇌ CO2 [cytosol]
   Genes: none (spontaneous)

34. D-alanine transport in via proton symport (periplasm)
   D-Alanine [periplasm] + H+ [periplasm] → D-Alanine [cytosol] + H+ [cytosol]

35. D-arabinose transport via proton antiport (periplasm)
   H+ [periplasm] + D Arabinose [cytosol] → H+ [cytosol] + D Arabinose [periplasm]
   Genes: WP_089762562.1 or WP_089763417.1

36. Ethanol reversible transport via diffusion (periplasm)
   Ethanol [periplasm] ⇌ Ethanol [cytosol]
   Genes: none (spontaneous)

37. Enterochelin transport2 via ABC system periplasm
   ATP [cytosol] + Enterochelin [cytosol] + H2O [cytosol] → ADP [cytosol] + H+ [cytosol] + Phosphate [cytosol] + Enterochelin [periplasm]
   Genes: WP_089765761.1

38. Enterochelin transport (secretion)
   Enterochelin [cytosol] + H+ [periplasm] → H+ [cytosol] + Enterochelin [periplasm]
   Genes: WP_089761901.1

39. Formate transport via diffusion (cytoplasm to periplasm)
   Formate [cytosol] → Formate [periplasm]

40. Fructose transport via PEP:Pyr PTS (f6p generating) (periplasm)
   Phosphoenolpyruvate [cytosol] + D-Fructose [periplasm] → D-Fructose 6-phosphate [cytosol] + Pyruvate [cytosol]

41. L-fucose transport via proton symport (periplasm)
   L-Fucose [periplasm] + H+ [periplasm] ⇌ L-Fucose [cytosol] + H+ [cytosol]
   Genes: WP_089764784.1

42. Fumarate transport via proton symport (2 H) (periplasm)
   Fumarate [periplasm] + 2 H+ [periplasm] → Fumarate [cytosol] + 2 H+ [cytosol]
   Genes: WP_089760257.1

43. Succinate:fumarate antiporter (periplasm)
   Succinate [cytosol] + Fumarate [periplasm] ⇌ Fumarate [cytosol] + Succinate [periplasm]
   Genes: WP_089759117.1

44. Succinate transport via proton symport (2 H) (periplasm)
   2 H+ [periplasm] + Succinate [periplasm] → 2 H+ [cytosol] + Succinate [cytosol]
   Genes: WP_089760257.1

45. Succintate transport via proton symport (3 H) (periplasm)
   3 H+ [periplasm] + Succinate [periplasm] → 3 H+ [cytosol] + Succinate [cytosol]
   Genes: WP_089759117.1

46. Fumarate transport via proton symport (3 H) (periplasm)
   Fumarate [periplasm] + 3 H+ [periplasm] → Fumarate [cytosol] + 3 H+ [cytosol]
   Genes: WP_089759117.1

47. D-galactose transport via ABC system (periplasm), EC 3.6.3.17
   ATP [cytosol] + H2O [cytosol] + D-Galactose [periplasm] → ADP [cytosol] + D-Galactose [cytosol] + H+ [cytosol] + Phosphate [cytosol]

48. L-galactonate transport via proton symport (periplasm)
   L-Galactonate [periplasm] + H+ [periplasm] → L-Galactonate [cytosol] + H+ [cytosol]
   Genes: WP_089762744.1

49. D-galactarte transport via proton symport, reversible (periplasm)
   D-Galactarate [periplasm] + H+ [periplasm] ⇌ D-Galactarate [cytosol] + H+ [cytosol]
   Genes: WP_089759442.1

50. D-galacturonate transport via proton symport, reversible (periplasm)
   D-Galacturonate [periplasm] + H+ [periplasm] ⇌ D-Galacturonate [cytosol] + H+ [cytosol]
   Genes: WP_089762875.1

51. D-gluconate transport via proton symport, reversible (periplasm)
   D-Gluconate [periplasm] + H+ [periplasm] ⇌ D-Gluconate [cytosol] + H+ [cytosol]
   Genes: WP_089759202.1 or WP_089762951.1

52. D-glucuronate transport via proton symport, reversible (periplasm)
   D-Glucuronate [periplasm] + H+ [periplasm] ⇌ D-Glucuronate [cytosol] + H+ [cytosol]
   Genes: WP_089762875.1

53. L-glutamate transport via proton symport, reversible (periplasm)
   L-Glutamate [periplasm] + H+ [periplasm] ⇌ L-Glutamate [cytosol] + H+ [cytosol]
   Genes: WP_089760257.1

54. Glycerol transport via channel (periplasm)
   Glycerol [cytosol] ⇌ Glycerol [periplasm]
   Genes: none (spontaneous)

55. Reduced glutathione via ABC system (periplasm)
   ATP [cytosol] + H2O [cytosol] + Reduced glutathione [periplasm] → ADP [cytosol] + Reduced glutathione [cytosol] + H+ [cytosol] + Phosphate [cytosol]
   Genes: WP_089758360.1 and WP_089760975.1 and WP_089761092.1 and WP_089764352.1

56. Guanine transport in via proton symport (periplasm)
   Guanine [periplasm] + H+ [periplasm] → Guanine [cytosol] + H+ [cytosol]
   Genes: WP_089762842.1

57. H2O transport via diffusion (periplasm)
   H2O [periplasm] ⇌ H2O [cytosol]
   Genes: WP_089762464.1 (can also be spontaneous)

58. H2s transport (periplasm)
   Hydrogen sulfide [cytosol] → Hydrogen sulfide [periplasm]
   Genes: none (spontaneous)

59. Hypoxanthine transport in via proton symport (periplasm)
   H+ [periplasm] + Hypoxanthine [periplasm] → H+ [cytosol] + Hypoxanthine [cytosol]
   Genes: WP_089762842.1

60. L-idonate transport via proton symport, reversible (periplasm), EC 3.6.3
   H+ [periplasm] + L-Idonate [periplasm] ⇌ H+ [cytosol] + L-Idonate [cytosol]
   Genes: WP_089762951.1

61. Na+/myo-inositol symporter (periplasm)
   Myo-Inositol [periplasm] + Sodium [periplasm] → Myo-Inositol [cytosol] + Sodium [cytosol]
   Genes: WP_089765429.1

62. KDO(2)-lipid IV A transport via ABC system (periplasm)
   ATP [cytosol] + H2O [cytosol] + KDO(2)-lipid IV(A) [cytosol] → ADP [cytosol] + H+ [cytosol] + Phosphate [cytosol] + KDO(2)-lipid IV(A) [periplasm]
   Genes: WP_089759570.1 or WP_089766212.1

63. L-alanyl-D-glutamate transport in via proton symport (periplasm)
   L-alanine-D-glutamate [periplasm] + H+ [periplasm] → L-alanine-D-glutamate [cytosol] + H+ [cytosol]
   Genes: WP_089761600.1 or WP_089762534.1

64. Lactose transport via proton aniport (periplasm)
   Lactose [cytosol] + H+ [periplasm] → H+ [cytosol] + Lactose [periplasm]
   Genes: WP_089763417.1

65. L-lysine transport out via proton antiport (cytoplasm to periplasm)
   L-Lysine [cytosol] + H+ [periplasm] → H+ [cytosol] + L-Lysine [periplasm]
   Genes: WP_089761527.1

66. L-Lyxose transport via proton symport (periplasm)
   H+ [periplasm] + L-Lyxose [periplasm] → H+ [cytosol] + L-Lyxose [cytosol]
   Genes: WP_089761282.1

67. Methanol reversible transport via diffusion (periplasm)
   Methanol [periplasm] ⇌ Methanol [cytosol]
   Genes: none (spontaneous)

68. Phosphatidate transport via ABC system (n-C12:0, periplasm)
   ATP [cytosol] + H2O [cytosol] + 1,2-didodecanoyl-sn-glycerol 3-phosphate [cytosol] → ADP [cytosol] + H+ [cytosol] + Phosphate [cytosol] + 1,2-didodecanoyl-sn-glycerol 3-phosphate [periplasm]
   Genes: WP_089758694.1 or WP_089759570.1 or WP_089766212.1

69. Phosphatidate transport via ABC system (n-C14:0, periplasm)
   ATP [cytosol] + H2O [cytosol] + 1,2-ditetradecanoyl-sn-glycerol 3-phosphate [cytosol] → ADP [cytosol] + H+ [cytosol] + Phosphate [cytosol] + 1,2-ditetradecanoyl-sn-glycerol 3-phosphate [periplasm]
   Genes: WP_089758694.1 or WP_089759570.1 or WP_089766212.1

70. Phosphatidate transport via ABC system (n-C14:1, periplasm)
   ATP [cytosol] + H2O [cytosol] + 1,2-ditetradec-7-enoyl-sn-glycerol 3-phosphate [cytosol] → ADP [cytosol] + H+ [cytosol] + Phosphate [cytosol] + 1,2-ditetradec-7-enoyl-sn-glycerol 3-phosphate [periplasm]
   Genes: WP_089758694.1 or WP_089759570.1 or WP_089766212.1

71. Phosphatidate transport via ABC system (n-C16:0, periplasm)
   ATP [cytosol] + H2O [cytosol] + 1,2-dihexadecanoyl-sn-glycerol 3-phosphate [cytosol] → ADP [cytosol] + H+ [cytosol] + Phosphate [cytosol] + 1,2-dihexadecanoyl-sn-glycerol 3-phosphate [periplasm]
   Genes: WP_089758694.1 or WP_089759570.1 or WP_089766212.1

72. Phosphatidate transport via ABC system (n-C16:1, periplasm)
   ATP [cytosol] + H2O [cytosol] + 1,2-dihexadec-9-enoyl-sn-glycerol 3-phosphate [cytosol] → ADP [cytosol] + H+ [cytosol] + Phosphate [cytosol] + 1,2-dihexadec-9-enoyl-sn-glycerol 3-phosphate [periplasm]
   Genes: WP_089758694.1 or WP_089759570.1 or WP_089766212.1

73. Phosphatidate transport via ABC system (n-C18:0, periplasm)
   ATP [cytosol] + H2O [cytosol] + 1,2-dioctadecanoyl-sn-glycerol 3-phosphate [cytosol] → ADP [cytosol] + H+ [cytosol] + Phosphate [cytosol] + 1,2-dioctadecanoyl-sn-glycerol 3-phosphate [periplasm]
   Genes: WP_089758694.1 or WP_089759570.1 or WP_089766212.1

74. Phosphatidate transport via ABC system (n-C18:1, periplasm)
   ATP [cytosol] + H2O [cytosol] + 1,2-dioctadec-11-enoyl-sn-glycerol 3-phosphate [cytosol] → ADP [cytosol] + H+ [cytosol] + Phosphate [cytosol] + 1,2-dioctadec-11-enoyl-sn-glycerol 3-phosphate [periplasm]
   Genes: WP_089758694.1 or WP_089759570.1 or WP_089766212.1

75. Phenylacetic acid transport via sodium symport MSF
   Sodium [periplasm] + Phenylacetic acid [periplasm] ⇌ Sodium [cytosol] + Phenylacetic acid [cytosol]

76. Phosphatidylethanolamine transport via ABC system (n-C12:0, periplasm)
   ATP [cytosol] + H2O [cytosol] + Phosphatidylethanolamine (didodecanoyl, n-C12:0) [cytosol] → ADP [cytosol] + H+ [cytosol] + Phosphate [cytosol] + Phosphatidylethanolamine (didodecanoyl, n-C12:0) [periplasm]
   Genes: WP_089758694.1 or WP_089759570.1 or WP_089761272.1 or WP_089766212.1

77. Phosphatidylethanolamine transport via ABC system (n-C14:0, periplasm)
   ATP [cytosol] + H2O [cytosol] + Phosphatidylethanolamine (ditetradecanoyl, n-C14:0) [cytosol] → ADP [cytosol] + H+ [cytosol] + Phosphate [cytosol] + Phosphatidylethanolamine (ditetradecanoyl, n-C14:0) [periplasm]
   Genes: WP_089758694.1 or WP_089759570.1 or WP_089766212.1

78. Phosphatidylethanolamine transport via ABC system (n-C14:1, periplasm)
   ATP [cytosol] + H2O [cytosol] + Phosphatidylethanolamine (ditetradec-7-enoyl, n-C14:1) [cytosol] → ADP [cytosol] + H+ [cytosol] + Phosphate [cytosol] + Phosphatidylethanolamine (ditetradec-7-enoyl, n-C14:1) [periplasm]
   Genes: WP_089758694.1 or WP_089759570.1 or WP_089766212.1

79. Phosphatidylethanolamine transport via ABC system (n-C16:0, periplasm)
   ATP [cytosol] + H2O [cytosol] + Phosphatidylethanolamine (dihexadecanoyl, n-C16:0) [cytosol] → ADP [cytosol] + H+ [cytosol] + Phosphate [cytosol] + Phosphatidylethanolamine (dihexadecanoyl, n-C16:0) [periplasm]
   Genes: WP_089758694.1 or WP_089759570.1 or WP_089761272.1 or WP_089766212.1

80. Phosphatidylethanolamine transport via ABC system (n-C16:1, periplasm)
   ATP [cytosol] + H2O [cytosol] + Phosphatidylethanolamine (dihexadec-9enoyl, n-C16:1) [cytosol] → ADP [cytosol] + H+ [cytosol] + Phosphate [cytosol] + Phosphatidylethanolamine (dihexadec-9enoyl, n-C16:1) [periplasm]
   Genes: WP_089758694.1 or WP_089759570.1 or WP_089761272.1 or WP_089766212.1

81. Phosphatidylethanolamine transport via ABC system (n-C18:0, periplasm)
   ATP [cytosol] + H2O [cytosol] + Phosphatidylethanolamine (dioctadecanoyl, n-C18:0) [cytosol] → ADP [cytosol] + H+ [cytosol] + Phosphate [cytosol] + Phosphatidylethanolamine (dioctadecanoyl, n-C18:0) [periplasm]
   Genes: WP_089758694.1 or WP_089759570.1 or WP_089761272.1 or WP_089766212.1

82. Phosphatidylethanolamine transport via ABC system (n-C18:1, periplasm)
   ATP [cytosol] + H2O [cytosol] + Phosphatidylethanolamine (dioctadec-11-enoyl, n-C18:1) [cytosol] → ADP [cytosol] + H+ [cytosol] + Phosphate [cytosol] + Phosphatidylethanolamine (dioctadec-11-enoyl, n-C18:1) [periplasm]
   Genes: WP_089758694.1 or WP_089759570.1 or WP_089761272.1 or WP_089766212.1

83. Phosphatidylglycerol transport via ABC system (n-C14:1, periplasm)
   ATP [cytosol] + H2O [cytosol] + Phosphatidylglycerol (ditetradec-7-enoyl, n-C14:1) [cytosol] → ADP [cytosol] + H+ [cytosol] + Phosphate [cytosol] + Phosphatidylglycerol (ditetradec-7-enoyl, n-C14:1) [periplasm]
   Genes: WP_089758694.1 or WP_089759570.1 or WP_089766212.1

84. Phosphatidylglycerol transport via ABC system (n-C16:0, periplasm)
   ATP [cytosol] + H2O [cytosol] + Phosphatidylglycerol (dihexadecanoyl, n-C16:0) [cytosol] → ADP [cytosol] + H+ [cytosol] + Phosphate [cytosol] + Phosphatidylglycerol (dihexadecanoyl, n-C16:0) [periplasm]
   Genes: WP_089758694.1 or WP_089759570.1 or WP_089766212.1

85. Phosphatidylglycerophosphate transport via ABC system (n-C12:0, periplasm)
   ATP [cytosol] + H2O [cytosol] + Phosphatidylglycerophosphate (didodecanoyl, n-C12:0) [cytosol] → ADP [cytosol] + H+ [cytosol] + Phosphate [cytosol] + Phosphatidylglycerophosphate (didodecanoyl, n-C12:0) [periplasm]
   Genes: WP_089758694.1 or WP_089759570.1 or WP_089761272.1 or WP_089766212.1

86. Protoheme transport via ABC system (periplasm), EC 3.6.3.41
   ATP [cytosol] + H2O [cytosol] + Protoheme [cytosol] → ADP [cytosol] + H+ [cytosol] + Phosphate [cytosol] + Protoheme [periplasm]
   Genes: WP_089757656.1 and WP_089757662.1 and WP_089762810.1

87. Inorganic diphosphatase (one proton translocation) (periplasm), EC 3.6.1.1
   H2O [cytosol] + Diphosphate [cytosol] → 2 Phosphate [cytosol] + H+ [periplasm]
   Genes: WP_089757535.1

88. Na+/Propionate symporter (periplasm)
   Sodium [periplasm] + Propionate (n-C3:0) [periplasm] → Sodium [cytosol] + Propionate (n-C3:0) [cytosol]
   Genes: WP_089762271.1

89. Na+/Proline-L symporter (periplasm)
   Sodium [periplasm] + L-Proline [periplasm] → Sodium [cytosol] + L-Proline [cytosol]
   Genes: WP_089762271.1

90. L-rhamnose transport via proton symport (periplasm)
   H+ [periplasm] + L-Rhamnose [periplasm] → H+ [cytosol] + L-Rhamnose [cytosol]
   Genes: WP_089761282.1

91. Salmochelin S4 transport via ABC system periplasm
   ATP [cytosol] + H2O [cytosol] + Salmochelin-S4 [cytosol] → ADP [cytosol] + H+ [cytosol] + Phosphate [cytosol] + Salmochelin-S4 [periplasm]
   Genes: WP_089765761.1

92. Shikimate transport in via proton symport (periplasm)
   H+ [periplasm] + Shikimate [periplasm] → H+ [cytosol] + Shikimate [cytosol]
   Genes: WP_089765652.1

93. D Tartrate facilitated transport periplasm
   D-tartrate [periplasm] ⇌ D-tartrate [cytosol]

94. D-tartrate transport via proton symport (3 H) (periplasm)
   3 H+ [periplasm] + D-tartrate [periplasm] → 3 H+ [cytosol] + D-tartrate [cytosol]
   Genes: WP_089759117.1

95. UHBZ1t LPAREN pp RPAREN
   H+ [periplasm] + 4-Hydroxybenzoate [periplasm] ⇌ 4-Hydroxybenzoate [cytosol] + H+ [cytosol]

96. D-xylose transport in via proton symport (periplasm)
   H+ [periplasm] + D-Xylose [periplasm] → H+ [cytosol] + D-Xylose [cytosol]
   Genes: WP_089763672.1

97. L-arabinose transport via proton symport (periplasm)
   L-Arabinose [periplasm] + H+ [periplasm] ⇌ L-Arabinose [cytosol] + H+ [cytosol]

98. L-arabinose transport via proton antiport (periplasm)
   L-Arabinose [cytosol] + H+ [periplasm] → H+ [cytosol] + L-Arabinose [periplasm]
   Genes: WP_089763417.1

99. Arsenate reversible transport via symport (periplasm)
   H+ [periplasm] + Arsenate [periplasm] ⇌ Arsenate [cytosol] + H+ [cytosol]
   Genes: WP_089762546.1

100. Arsenate transporter via sodium antiport (periplasm)
   Arsenate [cytosol] + Sodium [periplasm] → Sodium [cytosol] + Arsenate [periplasm]
   Genes: WP_089762680.1

101. Indole transport via proton symport, irreversible (periplasm)
   H+ [cytosol] + Indole [cytosol] → H+ [periplasm] + Indole [periplasm]
   Genes: WP_089757430.1 or (WP_089757430.1 and WP_089760477.1) or (WP_089757430.1 and WP_089760477.1 and WP_089763163.1) or (WP_089757430.1 and WP_089763162.1 and WP_089763163.1)

102. Indole transport via proton symport, reversible (periplasm)
   H+ [periplasm] + Indole [periplasm] ⇌ H+ [cytosol] + Indole [cytosol]

103. Malate transport via proton symport (2 H) (periplasm)
   2 H+ [periplasm] + L-Malate [periplasm] → 2 H+ [cytosol] + L-Malate [cytosol]
   Genes: WP_089760257.1

104. L-malate transport out via proton antiport (periplasm)
   L-Malate [cytosol] + H+ [periplasm] → H+ [cytosol] + L-Malate [periplasm]

105. Malate transport via proton symport (3 H) (periplasm)
   3 H+ [periplasm] + L-Malate [periplasm] → 3 H+ [cytosol] + L-Malate [cytosol]
   Genes: WP_089759117.1

106. Melibiose transport in via symport (periplasm)
   H+ [periplasm] + Melibiose [periplasm] → H+ [cytosol] + Melibiose [cytosol]

107. Melibiose transport in via antiport (periplasm)
   Melibiose [cytosol] + H+ [periplasm] → H+ [cytosol] + Melibiose [periplasm]
   Genes: WP_089763417.1

108. Ammonium transport out via K+ antiport (periplasm)
   Potassium [cytosol] + Ammonium [periplasm] → Ammonium [cytosol] + Potassium [periplasm]
   Genes: WP_089763094.1

109. Nickel transport out via antiport (periplasm)
   Nickel [cytosol] + H+ [periplasm] + Potassium [periplasm] → H+ [cytosol] + Potassium [cytosol] + Nickel [periplasm]

Genes: WP_089762744.1, WP_089763712.1, WP_089762951.1, WP_089760257.1, WP_089762842.1, WP_089760537.1, WP_089763417.1, WP_089762680.1, WP_089762546.1, WP_089759117.1, WP_089762562.1, WP_089765761.1, WP_089761901.1, WP_089764784.1, WP_089759442.1, WP_089762875.1, WP_089759202.1, WP_089758360.1, WP_089760975.1, WP_089761092.1, WP_089764352.1, WP_089762464.1, WP_089757430.1, WP_089760477.1, WP_089763163.1, WP_089763162.1, WP_089765429.1, WP_089759570.1, WP_089766212.1, WP_089761600.1, WP_089762534.1, WP_089761527.1, WP_089761282.1, WP_089763094.1, WP_089758694.1, WP_089761272.1, WP_089757656.1, WP_089757662.1, WP_089762810.1, WP_089757535.1, WP_089762271.1, WP_089765652.1, WP_089763672.1

Subsystem: Transport, Inner Membrane